# Cald1
Organism: Rattus norvegicus (translated from human by orthology)
Evidence: text mining, prediction, high-throughput screens or automatic expansion of pathway diagrams; not curated as such by hand
Identifier: A0A8I6GCL3

Text-mined or predicted regulation:
A6JJR8 acts on Cald1 [NetworKIN; PMID 17570479]
Cdk5 (Cyclin-dependent kinase 5) acts on Cald1 [Sparser; PMID 21791703]
Gsk3b acts on Cald1 [NetworKIN; PMID 17570479]
Insr acts on Cald1 [NetworKIN; PMID 17570479]
Mapk8 acts on Cald1 [NetworKIN; PMID 17570479]
Prkacb acts on Cald1 [NetworKIN; PMID 17570479]
A0A0G2JSI8 regulates transcription of Cald1 [HTRIdb, ReMap, DoRothEA confidence D; PMID 20610535]
Tp53 (Cellular tumor antigen p53) induces transcription of Cald1 [GEREDB, PAZAR, ReMap, DoRothEA confidence B; PMID 19349302]
Transcription factors without a cited paper, each regulates transcription of Cald1: A0A0A0MY02, A0A8I6AKC1, A0A8I6GBK7, A6HID6, A6IUK8, A6K2T4, Atf2, Atf3, Cebpb, Creb1, Cux1, Grhl2, Gtf2b, Maff, Mafg, Myod1, Ncoa3, Onecut1, Otx2, Pknox1, Rela, Runx2, Sp1, Tal1, Tead4, Tp63, Usf2, Yy1, Zfp1007l1, Zfp273l-ps1 [ReMap, DoRothEA confidence D]; A0A8I5ZMQ8, A6IHU9, Egr1, Esr1, Gata3, Prdm14, Tfap2c [PAZAR, DoRothEA confidence D]; A0A8I5ZMT2, Nfe2l1, Nfic, Pgr [ARACNe-GTEx, ReMap, DoRothEA confidence C]; A6JX14, Fos, Foxo1, Jund [JASPAR, ReMap, DoRothEA confidence C]; A6K7B1 [ENCODE-proximal, ReMap, DoRothEA confidence D]; Cdx2, Fosl2, Foxk1 [HOCOMOCO, ReMap, DoRothEA confidence C]; Ets1 [ARACNe-GTEx, PAZAR, DoRothEA confidence D]; Foxa1 [ENCODE-proximal, HOCOMOCO, PAZAR, ReMap, DoRothEA confidence B]; Foxp1 [JASPAR, PAZAR, DoRothEA confidence C]; Gata2 [JASPAR, PAZAR, ReMap, DoRothEA confidence B]; Hnf4a [PAZAR, ReMap, DoRothEA confidence B]; Mitf [ARACNe-GTEx, PAZAR, ReMap, DoRothEA confidence B]